gluconeogenesis II (Methanobacterium thermoautotrophicum) in Microchloropsis gaditana
Subsystem of 16bestgem Nannochloropsis gaditana, a genome-scale metabolic model of Microchloropsis gaditana. It holds 9 reactions and 42 genes.

1. enolase
   2-phospho-D-glycerate <-> phosphoenolpyruvate + H2O  (cytosol)
   Genes: (Naga_100009g67) or (Naga_100022g39) or (Naga_100017g85)

2. PEP carboxylase
   phosphoenolpyruvate + hydrogencarbonate -> phosphate + oxaloacetate  (cytosol)
   Genes: (Naga_100016g66) or (Naga_100201g6)

3. pyruvate kinase
   H+ + phosphoenolpyruvate + ADP -> pyruvate + ATP  (cytosol)
   Genes: (Naga_100072g23) or (Naga_100200g7) or (Naga_100197g3) or (Naga_100069g7) or (Naga_100035g36 and Naga_100200g7) or (Naga_100029g9) or (Naga_100035g36)

4. pyruvate carboxylase subunit b
   pyruvate + hydrogencarbonate + ATP -> H+ + oxaloacetate + ADP + phosphate  (cytosol)
   Genes: (Naga_100002g147) or (Naga_101620g1)

5. phosphoglycerate mutase
   2-phospho-D-glycerate <-> 3-phospho-D-glycerate  (cytosol)
   Genes: (Naga_100069g1) or (Naga_100172g4) or (Naga_100011g26) or (Naga_100025g22) or (Naga_102489g1) or (Naga_100058g4) or (Naga_100050g24)

6. fructose-bisphosphate aldolase
   β-D-fructofuranose 1,6-bisphosphate <-> D-glyceraldehyde 3-phosphate + glycerone phosphate  (cytosol)
   Genes: (Naga_100154g7 and Naga_100119g3 and Naga_100049g16) or (Naga_100223g4) or (Naga_100052g15) or (Naga_100029g33) or (Naga_100241g5) or (Naga_100154g7) or (Naga_100002g41) or (Naga_100119g3 and Naga_100049g16) or (Naga_100008g57) or (Naga_100119g3) or (Naga_100049g16) or (Naga_100060g22)

7. triosephosphate isomerase
   D-glyceraldehyde 3-phosphate <-> glycerone phosphate  (cytosol)
   Genes: (Naga_100001g84) or (Naga_100257g1) or (Naga_100011g1 and Naga_103287g1) or (Naga_100064g4)

8. glucose-6-phosphate isomerase
   α-D-glucose 6-phosphate <-> β-D-fructofuranose 6-phosphate  (cytosol)
   Genes: (Naga_100003g157) or (Naga_100305g6) or (Naga_100003g157 and Naga_100305g6)

9. carbonic anhydrase
   hydrogencarbonate + H+ <-> CO2 + H2O  (cytosol)
   Genes: (Naga_100199g6) or (Naga_100153g3) or (Naga_100203g9) or (Naga_100024g5) or (Naga_100335g4)

Genes: Naga_100009g67, Naga_100022g39, Naga_100017g85, Naga_100069g1, Naga_100172g4, Naga_100011g26, Naga_100025g22, Naga_102489g1, Naga_100058g4, Naga_100050g24, Naga_100154g7, Naga_100119g3, Naga_100049g16, Naga_100223g4, Naga_100052g15, Naga_100029g33, Naga_100241g5, Naga_100002g41, Naga_100008g57, Naga_100060g22, Naga_100016g66, Naga_100201g6, Naga_100072g23, Naga_100200g7, Naga_100197g3, Naga_100069g7, Naga_100035g36, Naga_100029g9, Naga_100003g157, Naga_100305g6, Naga_100002g147, Naga_101620g1, Naga_100199g6, Naga_100153g3, Naga_100203g9, Naga_100024g5, Naga_100335g4, Naga_100001g84, Naga_100257g1, Naga_100011g1, Naga_103287g1, Naga_100064g4